Organism: Homo sapiens

Components:
- HP (Haptoglobin, UniProt P00738)
- CA1 (Carbonic anhydrase 1, UniProt P00915)
- BMP5 (Bone morphogenetic protein 5, UniProt P22003)
- LPAR6 (Lysophosphatidic acid receptor 6, UniProt P43657)
- HBB (Hemoglobin subunit beta, UniProt P68871)
- HBA1 (Hemoglobin subunit alpha, UniProt P69905)
- SLC9A5 (Sodium/hydrogen exchanger 5, UniProt Q14940)
- HMGCLL1 (3-hydroxy-3-methylglutaryl-CoA lyase, cytoplasmic, UniProt Q8TB92)
- UPF3A (Regulator of nonsense transcripts 3A, UniProt Q9H1J1)
- PLSCR4 (Phospholipid scramblase 4, UniProt Q9NRQ2)

hu.MAP: huMAP3_13522.1
Evidence: machine learning method evidence used in automatic assertion (ECO:0008004)

Complex: Predicted complex BMP5-CA1-HBA1-HBB and others
Complex Portal accession: CPX-25381